Solute transport > channels > MIP family > plasma membrane intrinsic protein (PIP)
Oryza alta, MapMan bin assignment (PLAZA 5.0)

Identifier: 24.3.1.2
Parent bin: Solute transport > channels > MIP family

Genes assigned to this bin (23):
- GWHGAZTO091140
- GWHGAZTO077570
- GWHGAZTO061393
- GWHGAZTO030865
- GWHGAZTO043612
- GWHGAZTO043607
- GWHGAZTO091143
- GWHGAZTO071622
- GWHGAZTO019966
- GWHGAZTO027718
- GWHGAZTO073119
- GWHGAZTO028409
- GWHGAZTO071286
- GWHGAZTO030529
- GWHGAZTO019609
- GWHGAZTO021503
- GWHGAZTO009046
- GWHGAZTO078189
- GWHGAZTO091139
- GWHGAZTO091147
- GWHGAZTO052512
- GWHGAZTO043609
- GWHGAZTO098919
